A KEGG organism pathway
Organism: Prosopis cineraria (Eukaryotes > Plants > Eudicots > Pea family)
Genes are placed on KEGG's reference pathway by orthology. The organism may not use every step.

## Interactions and regulation (reference wiring, genes placed by orthology)
  Key: -> activation, -| inhibition, => induced expression, =| repressed expression, --- binding, -+- dissociation, ..> indirect effect, -/- lost interaction, ... state change.
  129295376 [DRS2] group (129295376 [DRS2], 129321706 [DRS2], 129311124 [DRS2], 129314277 [DRS2], 129315863 [DRS2], 129290606 [DRS2]) --- 129286001 [TMEM30] group (129286001 [TMEM30], 129306226 [TMEM30], 129313130 [TMEM30], 129315873 [TMEM30])
  129295376 [DRS2] group ... Phosphatidylserine
  129308627 [MAP2K1] phosphorylates 129314996 [ERK]
  129314996 [ERK] => 129295449 [ATP2A]/129302981 [ATP2A] (indirect effect)
  129292070 [RAB5B] group (129292070 [RAB5B], 129286678 [RAB5B], 129317720 [RAB5C], 129296049 [RAB5C], 129288113 [RAB5C], 129302988 [RAB5C]) --- 129290568 [VPS3] group (129290568 [VPS3], 129290548 [VPS8], 129318248 [VPS11], 129303170 [VPS16], 129314830 [VPS18], 129314825 [VPS33A])
  S-Adenosyl-L-methionine -> 129306068 [DNMT3]
  129306068 [DNMT3] -| 129302951 [DUSP2S] (indirect effect)
  129302951 [DUSP2S] -| 129314996 [ERK]
  129306559 [PQLC2]/129322800 [PQLC2] ... L-Arginine
  129318248 [VPS11] group (129318248 [VPS11], 129303170 [VPS16], 129314830 [VPS18], 129314825 [VPS33A], 129322114 [VPS39], 129313117 [VPS41], 129316030 [VPS41]) --- 129293907 [RAB7A] group (129293907 [RAB7A], 129308145 [RAB7A], 129320852 [RAB7A], 129286868 [RAB7A], 129287623 [RAB7A], 129314091 [RAB7A])

## Genes
  129306090: sphingosine kinase 1-like [K04718; EC 2.7.1.91]
  129285811: sphingosine kinase 1-like isoform X1 [K04718; EC 2.7.1.91]
  129314996: mitogen-activated protein kinase homolog NTF6-like [K04371; EC 2.7.11.24]
  129308627: mitogen-activated protein kinase kinase 6 isoform X1 [K04368; EC 2.7.12.2]
  129306068: PWWP domain-containing protein 1-like [K17398; EC 2.1.1.37]
  129295449: calcium-transporting ATPase 3, endoplasmic reticulum-type-like [K05853; EC 7.2.2.10]
  129302981: calcium-transporting ATPase 3, endoplasmic reticulum-type [K05853; EC 7.2.2.10]
  129302951: protein-tyrosine-phosphatase IBR5 [K04459; EC 3.1.3.16, 3.1.3.48]
  129295376: phospholipid-transporting ATPase 1-like [K14802; EC 7.6.2.1]
  129321706: phospholipid-transporting ATPase 3 isoform X1 [K14802; EC 7.6.2.1]
  129311124: phospholipid-transporting ATPase 3-like isoform X1 [K14802; EC 7.6.2.1]
  129314277: LOW QUALITY PROTEIN: phospholipid-transporting ATPase 1-like [K14802; EC 7.6.2.1]
  129315863: phospholipid-transporting ATPase 1-like [K14802; EC 7.6.2.1]
  129290606: LOW QUALITY PROTEIN: phospholipid-transporting ATPase 1-like [K14802; EC 7.6.2.1]
  129286001: putative ALA-interacting subunit 2 [K26935]
  129306226: ALA-interacting subunit 3-like [K26935]
  129313130: ALA-interacting subunit 3-like [K26935]
  129315873: ALA-interacting subunit 3-like [K26935]
  129317807: rac-like GTP-binding protein RAC1 [K04392]
  129306104: rac-like GTP-binding protein RAC13 [K04392]
  129293414: rac-like GTP-binding protein ARAC7 [K04392]
  129293722: rac-like GTP-binding protein RAC1 [K04392]
  129320169: rac-like GTP-binding protein ARAC8 isoform X1 [K04392]
  129321486: rac-like GTP-binding protein ARAC7 [K04392]
  129321879: rac-like GTP-binding protein RHO1 [K04392]
  129311195: rac-like GTP-binding protein RHO1 isoform X1 [K04392]
  129285899: rac-like GTP-binding protein RAC13 [K04392]
  129300706: rac-like GTP-binding protein RAC2 [K04392]
  129313584: rac-like GTP-binding protein RAC2 [K04392]
  129315532: rac-like GTP-binding protein RAC2 [K04392]
  129306952: calreticulin-3-like [K08057]
  129285982: calreticulin [K08057]
  129315411: calreticulin-3 isoform X1 [K08057]
  129315937: calreticulin-3-like [K08057]
  129292070: ras-related protein Rab5-like isoform X1 [K07888]
  129286678: ras-related protein RHN1-like isoform X1 [K07888]
  129317720: ras-related protein RHN1-like isoform X1 [K07889]
  129296049: ras-related protein RHN1 [K07889]
  129288113: ras-related protein RHN1-like isoform X1 [K07889]
  129302988: ras-related protein RHN1-like [K07889]
  129290568: vacuolar sorting protein 3 isoform X1 [K20177]
  129290548: uncharacterized protein LOC129290548 isoform X1 [K20178]
  129318248: vacuolar protein-sorting-associated protein 11 homolog isoform X1 [K20179]
  129303170: LOW QUALITY PROTEIN: protein VACUOLELESS1 [K20180]
  129314830: vacuolar sorting protein 18 isoform X1 [K20181]
  129314825: LOW QUALITY PROTEIN: vacuolar protein-sorting-associated protein 33 homolog [K20182]
  129322114: vacuolar sorting protein 39 [K20183]
  129313117: vacuolar protein sorting-associated protein 41 homolog isoform X1 [K20184]
  129316030: vacuolar protein sorting-associated protein 41 homolog isoform X1 [K20184]
  129293907: ras-related protein Rab7 isoform X1 [K07897; EC 3.6.5.2]
  129308145: ras-related protein Rab7-like [K07897; EC 3.6.5.2]
  129320852: ras-related protein Rab7-like [K07897; EC 3.6.5.2]
  129286868: ras-related protein Rab7 [K07897; EC 3.6.5.2]
  129287623: ras-related protein Rab7 [K07897; EC 3.6.5.2]
  129314091: ras-related protein Rab7-like isoform X1 [K07897; EC 3.6.5.2]
  129306559: uncharacterized protein LOC129306559 isoform X1 [K23678]
  129322800: probable vacuolar amino acid transporter YPQ1 isoform X1 [K23678]
  129287791: LOW QUALITY PROTEIN: arginase 1, mitochondrial [K01476; EC 3.5.3.1]
  129307079: cytochrome b-c1 complex subunit Rieske-4, mitochondrial-like [K00411; EC 7.1.1.8]
  129284418: cytochrome b-c1 complex subunit Rieske-4, mitochondrial-like [K00411; EC 7.1.1.8]
  129317666: LOW QUALITY PROTEIN: triacylglycerol lipase 2-like [K01052; EC 3.1.1.13]
  129317694: triacylglycerol lipase 2-like [K01052; EC 3.1.1.13]
  129317695: triacylglycerol lipase 2-like [K01052; EC 3.1.1.13]
  129292115: triacylglycerol lipase 1 [K01052; EC 3.1.1.13]
  129308434: triacylglycerol lipase 2-like [K01052; EC 3.1.1.13]
  129295580: triacylglycerol lipase 2-like [K01052; EC 3.1.1.13]
  129303711: triacylglycerol lipase 2-like isoform X1 [K01052; EC 3.1.1.13]
  129304359: triacylglycerol lipase 2 isoform X1 [K01052; EC 3.1.1.13]
  129317426: triacylglycerol lipase 2-like [K01052; EC 3.1.1.13]

## Compounds on the reference map, across all species
ATP; NAD+; S-Adenosyl-L-methionine; D-Glucose; L-Arginine; L-Methionine; UTP; L-Ornithine; Putrescine; Fatty acid; (S)-Lactate; Cholesterol; Prostaglandin E2; Cholesterol ester; Phosphatidylserine; 1-Acyl-sn-glycero-3-phosphocholine; Sphingosine 1-phosphate; Lipoxin A4; 25-Hydroxycholesterol; Cholest-5-ene-3beta,26-diol; Resolvin D1

The pathway described above: Efferocytosis - Prosopis cineraria
KEGG pathway pcin04148
Class: Cellular Processes > Transport and catabolism

## Related pathways
  Glycolysis / Gluconeogenesis; Phagosome
